Organism: Temnothorax longispinosus. Proteins placed by automatic annotation (unreviewed entries).

Sub-pathway: AMP from IMP
Step 1 of 2: adenylosuccinate synthase (EC 6.3.4.4). Genes: DBV15_06545 (A0A4S2KGM2)
  IMP + L-aspartate + GTP = N(6)-(1,2-dicarboxyethyl)-AMP + GDP + phosphate + 2 H(+) [RHEA:15753]
Step 2 of 2: adenylosuccinate lyase (EC 4.3.2.2). Genes: DBV15_02103 (A0A4S2KQV8)
  (2S)-2-[5-amino-1-(5-phospho-beta-D-ribosyl)imidazole-4-carboxamido]succinate = 5-amino-1-(5-phospho-beta-D-ribosyl)imidazole-4-carboxamide + fumarate [RHEA:23920]
  N(6)-(1,2-dicarboxyethyl)-AMP = fumarate + AMP [RHEA:16853]

Pathway: AMP biosynthesis via de novo pathway (purine metabolism) in Temnothorax longispinosus.
